A KEGG organism pathway
Organism: Nitrosococcus oceani (Prokaryotes > Bacteria > other Gammaproteobacteria > Nitrosococcus)
Derived from the reference map by orthology, which does not show that the pathway is active here.

Reactions:
  1D-myo-Inositol 3-phosphate => myo-Inositol. 1D-myo-Inositol 3-phosphate + H2O <=> myo-Inositol + Orthophosphate (R01187, EC 3.1.3.25). Catalysed by myo-inositol-1(or 4)-monophosphatase: Noc_1838, Noc_0719.
  Inositol 1-phosphate => myo-Inositol. Inositol 1-phosphate + H2O <=> myo-Inositol + Orthophosphate (R01185, EC 3.1.3.25). Catalysed by myo-inositol-1(or 4)-monophosphatase: Noc_1838, Noc_0719.
  Glycerone phosphate => D-Glyceraldehyde 3-phosphate. D-Glyceraldehyde 3-phosphate <=> Glycerone phosphate (R01015, EC 5.3.1.1). Catalysed by triosephosphate isomerase (TIM): Noc_2566.
  myo-Inositol 4-phosphate => myo-Inositol. myo-Inositol 4-phosphate + H2O <=> myo-Inositol + Orthophosphate (R01186, EC 3.1.3.25). Catalysed by myo-inositol-1(or 4)-monophosphatase: Noc_1838, Noc_0719.
  D-Glucose 6-phosphate <=> 1D-myo-Inositol 3-phosphate (R07324, EC 5.5.1.4). Catalysed by myo-inositol-1-phosphate synthase: Noc_2981.

The pathway described above: Inositol phosphate metabolism - Nitrosococcus oceani
KEGG pathway noc00562
Class: Metabolism > Carbohydrate metabolism
